4 hydroxyphenylacetate catabolism in Luteipulveratus mongoliensis MN07 A0370
Subsystem of EMBL GEMs Luteipulveratus mongoliensis MN07 A0370, a genome-scale metabolic model of Luteipulveratus mongoliensis MN07 A0370. It holds 6 reactions and 6 genes.
The model file names no subsystems; reactions are grouped by the subsystem or pathway that their identifiers have in BiGG, VMH, KEGG or MetaCyc, so a group may be only a fragment of its pathway.

- FADH2 + O2 + 4-Hydroxyphenylacetate → FAD + H2O + 3-4-Dihydroxyphenylacetate in the cytosol. 4 hydroxyphenylacetate 3 monooxygenase FADH2 (EC 1.14.14.9), encoded by WP_052592788.1 or WP_083450440.1.
- O2 + 3-4-Dihydroxyphenylacetate → H+ + 2-Hydroxy-5-carboxymethylmuconate-Semialdehyde in the cytosol. 3 4 dihydroxyphenylacetate 2 3 dioxygenase (EC 1.13.11.15), no gene assigned.
- H+ + NADH + O2 + 4-Hydroxyphenylacetate → H2O + NAD+ + 3-4-Dihydroxyphenylacetate in the cytosol. 4 hydroxyphenylacetate 3 monooxygenase nadh (EC 1.14.14.9), encoded by WP_052592788.1 or WP_083450440.1.
- H+ + 5-Carboxy-2-oxohept-3-enedioate → CO2 + 2-Hydroxyhepta-2-4-dienedioate in the cytosol. 5 carboxy 2 oxohept 3 enedioate decarboxylation, encoded by WP_052590649.1 or WP_052593991.1.
- H2O + 2-Hydroxyhepta-2-4-dienedioate → 4-Hydroxy-2-ketopimelate in the cytosol. 2hh24dd hydratase, encoded by WP_083450247.1.
- 4-Hydroxy-2-ketopimelate → Pyruvate + Succinic semialdehyde in the cytosol. 4h2kpi Lyase (EC 4.1.2.52), encoded by WP_052593405.1.

Genes: WP_083450247.1, WP_052593405.1, WP_052592788.1, WP_083450440.1, WP_052590649.1, WP_052593991.1